N(7)-methylguanine-tRNA biosynthesis in Oryza sativa Indica Group

Class: tRNA modification. Proteins placed by automatic annotation (unreviewed entries).

Other members. Genes: OsI_13488 (B8AJV3)
